Beta-alanine biosynthesis I

Organism: Vigna angularis
Source: Plant Reactome R-VAN-1119567; GO: beta-alanine biosynthetic process (GO:0019483)

Inferred computationally, by protein orthology, from the curated rice pathway; names of forms and residue numbers follow that pathway's proteins.

Parent pathway: Amino acid biosynthesis

Steps, following the curated links (steps without a link are placed after those that make their inputs):

Step 1: Conversion of spermidine to spermine
Inputs: SPM + H2O2 + 3-aminopropionaldehyde
Outputs: O2 + SPN + H2O
Compartment: cytosol
Catalyst: Homologues of PAO1 [plasma membrane], spermine oxidase activity (EC 1.5.3.16)
Where:
  SPM = spermidine(3+)
  3-aminopropionaldehyde = 3-aminopropanal
  SPN = spermine(4+)
  Homologues of PAO1 = any of LR48_Vigan04g009200, LOC108322708

Step 2: Conversion of spermine to spermidine
Inputs: SPN + O2 + H2O
Outputs: SPM + H2O2 + 3-aminopropionaldehyde
Compartment: cytosol
Catalyst: Homologues of PAO6 [plasma membrane], spermine oxidase activity (EC 1.5.3.16)
Where:
  Homologues of PAO6 = any of LOC108332541, LR48_Vigan08g207000

Step 3: Conversion of spermidine to 1,3-diaminopropane
Inputs: H2O + hydrogen acceptor + SPM
Outputs: hydrogen donor + 4-aminobutanal + 1,3-diaminopropane
Compartment: cytosol
Catalyst: Homologues of PAO6 [plasma membrane], obsolete spermidine oxidase (propane-1,3-diamine-forming) activity (EC 1.5.3.14)
Where:
  1,3-diaminopropane = trimethylenediamine
Leads to: step 4

Step 4: Conversion of 1,3-diaminopropane to 3-aminopropionaldehyde
Inputs: 1,3-diaminopropane + H2O + O2
Outputs: 3-aminopropionaldehyde + NH3 + H2O2
Compartment: cytosol
Catalyst: Homologues of Amine oxidase, primary methylamine oxidase activity (EC 1.4.3.21)
Where:
  Homologues of Amine oxidase = any of LOC108325192, LR48_Vigan06g115300, LR48_Vigan02g226700, LOC108325121
Leads to: step 5

Step 5: Conversion of 3-aminopropionaldehyde to beta-alanine
Inputs: 3-aminopropionaldehyde + NAD(P)+ + H2O
Outputs: b-Ala + NAD(P)H
Compartment: cytosol
Catalyst: Aldehyde dehydrogenase, aldehyde dehydrogenase (NAD+) activity (EC 1.2.1.3)
Where:
  NAD(P)+ = any of NAD+, NADP+
  b-Ala = beta-alanine zwitterion
  NAD(P)H = any of NADH, NADPH
  Aldehyde dehydrogenase = any of LR48_Vigan04g014900, Homologues of Aldehyde dehydrogenase
  Homologues of Aldehyde dehydrogenase = any of LOC108334187, LOC108319579
Leads on, in another pathway, to: Beta-alanine methylation (in Beta-alanine betaine biosynthesis); Beta-alanine betaine biosynthesis

Genes (11): LOC108319579, LOC108322708, LOC108325121, LOC108325192, LOC108332541, LOC108334187, LR48_Vigan02g226700, LR48_Vigan04g009200, LR48_Vigan04g014900, LR48_Vigan06g115300, LR48_Vigan08g207000